Organism: Evansella caseinilytica. Proteins placed by automatic annotation (unreviewed entries).

Sub-pathway: (S)-allantoin from urate
Step 1 of 3: factor independent urate hydroxylase (EC 1.7.3.3). Genes: SAMN05421736_101607 (A0A1H3HT98)
  urate + O2 + H2O = 5-hydroxyisourate + H2O2 [RHEA:21368]
Step 3 of 3: 2-oxo-4-hydroxy-4-carboxy-5-ureidoimidazoline decarboxylase (EC 4.1.1.97). Genes: SAMN05421736_101606 (A0A1H3HT41)
  5-hydroxy-2-oxo-4-ureido-2,5-dihydro-1H-imidazole-5-carboxylate + H(+) = (S)-allantoin + CO2 [RHEA:26301]

Pathway: urate degradation (purine metabolism) in Evansella caseinilytica.
